# Streptococcus dysgalactiae subsp. equisimilis Karl

Carbohydrate-active enzymes of this genome, by CAZy family (locus or protein name [GenBank protein]).
Taxonomy ID: 119602
Lineage: cellular organisms; Bacteria; Bacillati; Bacillota; Bacilli; Lactobacillales; Streptococcaceae; Streptococcus; Streptococcus dysgalactiae group; Streptococcus dysgalactiae
Glycoside Hydrolases (GH) in 32 proteins; GlycosylTransferases (GT) in 17 proteins; Polysaccharide Lyases (PL) in 2 proteins; Carbohydrate Esterases (CE) in 2 proteins; Carbohydrate-Binding Modules (CBM) in 9 proteins

GH1 (1): ML603_07130 [UMY67662.1]
GH2 (2): ML603_05915 (UidA) [UMY67424.1]; ML603_07080 [UMY67652.1]
GH3 (1): ML603_05880 [UMY67417.1]
GH13 (6): ML603_01215 [UMY68346.1]; ML603_02560 [UMY68595.1]; ML603_09415 (TreC) [UMY68086.1]; ML603_08600 [UMY67930.1]; ML603_01505 [UMY68398.1]; ML603_01500 [UMY68397.1]
GH18 (1): ML603_08095 [UMY67831.1]
GH23 (1): ML603_04315 [UMY68937.1]
GH25 (1): ML603_02870 [UMY68657.1]
GH32 (1): ML603_08105 [UMY67833.1]
GH38 (1): ML603_07150 [UMY67666.1]
GH73 (4): ML603_03895 [UMY68853.1]; ML603_08190 [UMY67850.1]; ML603_07900 [UMY67796.1]; ML603_03900 [UMY68854.1]
GH77 (1): ML603_05630 (MalQ) [UMY67372.1]
GH84 (1): ML603_07135 [UMY67663.1]
GH88 (1): ML603_03025 [UMY68687.1]
GH92 (1): ML603_07120 [UMY67660.1]
GH125 (1): ML603_07145 [UMY67665.1]
GHnc (3): ML603_09755 (fragment) [UMY68153.1]; ML603_05965 [UMY67434.1]; ML603_08065 [UMY67825.1]
GT2 (5): ML603_02945 [UMY68671.1]; ML603_03600 [UMY68794.1]; ML603_03625 [UMY68799.1]; ML603_02530 [UMY68589.1]; ML603_03615 [UMY68797.1]
GT4 (4): ML603_02570 [UMY68597.1]; ML603_03640 [UMY68802.1]; ML603_02565 [UMY68596.1]; ML603_03595 [UMY68793.1]
GT5 (1): ML603_03440 (GlgA) [UMY68764.1]
GT28 (1): ML603_06755 [UMY67591.1]
GT35 (1): ML603_05625 (GlgP) [UMY67371.1]
GT51 (3): ML603_07425 (Pbp1A) [UMY67708.1]; ML603_00685 (Pbp1B) [UMY68253.1]; ML603_09220 (Pbp2A) [UMY68048.1]
GT119 (2): ML603_02900 [UMY68663.1]; ML603_03215 [UMY68720.1]
PL12 (1): ML603_03005 [UMY68683.1]
CE4 (1): ML603_06315 [UMY67503.1]
CE9 (1): ML603_07590 (NagA) [UMY67740.1]
CBM34+GH13 (1): ML603_05675 [UMY67381.1]
CBM41+CBM41+CBM48+GH13 (1): ML603_01220 [UMY68347.1]
CBM41+CBM48+GH13 (1): ML603_03420 (PulA) [UMY69074.1]
CBM48+GH13 (2): ML603_03075 [UMY68696.1]; ML603_03425 (GlgB) [UMY68761.1]
CBM50 (1): ML603_02365 [UMY68560.1]
CBM70+PL8 (1): ML603_03055 (fragment) [UMY69070.1]